Arginine and proline metabolism - Streptomyces poriferorum
KEGG pathway spof00330
Organism: Streptomyces poriferorum (Prokaryotes > Bacteria > Actinomycetota > Streptomyces)
The steps and any description are KEGG's general ones. This genome's genes are matched to them by orthology.
Class: Metabolism > Amino acid metabolism

Proline metabolism (module M00972, complete in this genome):
1) L-Ornithine <=> L-Glutamate 5-semialdehyde. L-Ornithine + 2-Oxoglutarate <=> L-Glutamate 5-semialdehyde + L-Glutamate (R00667, EC 2.6.1.13). Catalysed by ornithine--oxo-acid transaminase: rocD (P8A21_24680), P8A21_35380.
2) L-Glutamate 5-semialdehyde <=> (S)-1-Pyrroline-5-carboxylate. L-Glutamate 5-semialdehyde <=> (S)-1-Pyrroline-5-carboxylate + H2O (R03314). Non-enzymatic.
3) (S)-1-Pyrroline-5-carboxylate <=> L-Proline. L-Proline + NAD+ <=> (S)-1-Pyrroline-5-carboxylate + NADH + H+ (R01248, EC 1.5.1.2). Catalysed by pyrroline-5-carboxylate reductase: proC (P8A21_17480), P8A21_25950. Alternatively: L-Proline + NADP+ <=> (S)-1-Pyrroline-5-carboxylate + NADPH + H+ (R01251, EC 1.5.1.2). Catalysed by pyrroline-5-carboxylate reductase: proC, P8A21_25950.
4) L-Proline => (S)-1-Pyrroline-5-carboxylate. L-Proline + Quinone <=> (S)-1-Pyrroline-5-carboxylate + Hydroquinone (R01253, EC 1.5.5.2). Catalysed by proline dehydrogenase: P8A21_28355.

Polyamine biosynthesis, arginine => ornithine => putrescine (module M00134, complete in this genome):
1) L-Arginine => L-Ornithine. L-Arginine + H2O <=> L-Ornithine + Urea (R00551, EC 3.5.3.1). Catalysed by arginase: P8A21_34240. Alternatively: L-Arginine + 2 H2O <=> L-Ornithine + CO2 + 2 Ammonia (R13308, EC 3.5.3.27). Catalysed by arginine dihydrolase: P8A21_10940.
2) L-Ornithine => Putrescine. L-Ornithine <=> Putrescine + CO2 (R00670, EC 4.1.1.17). Catalysed by ornithine decarboxylase: P8A21_04170.

Proline biosynthesis, glutamate => proline (module M00015, complete in this genome):
1) L-Glutamate => L-Glutamyl 5-phosphate. ATP + L-Glutamate <=> ADP + L-Glutamyl 5-phosphate (R00239, EC 2.7.2.11). Catalysed by glutamate 5-kinase: proB (P8A21_12500).
2) L-Glutamyl 5-phosphate => L-Glutamate 5-semialdehyde. L-Glutamate 5-semialdehyde + Orthophosphate + NADP+ <=> L-Glutamyl 5-phosphate + NADPH + H+ (R03313, EC 1.2.1.41). Catalysed by glutamate-5-semialdehyde dehydrogenase: P8A21_12490.
3) L-Glutamate 5-semialdehyde <=> (S)-1-Pyrroline-5-carboxylate. L-Glutamate 5-semialdehyde <=> (S)-1-Pyrroline-5-carboxylate + H2O (R03314). Non-enzymatic.
4) (S)-1-Pyrroline-5-carboxylate <=> L-Proline. Reaction R01251 (proC, P8A21_25950), as in step 3 of module M00972.

Further reactions:
S-Adenosylmethioninamine + Putrescine => Spermidine. S-Adenosylmethioninamine + Putrescine <=> 5'-Methylthioadenosine + Spermidine (R01920, EC 2.5.1.16). Catalysed by spermidine synthase: P8A21_18450, P8A21_30120.
N4-Acetylaminobutanal => 4-Acetamidobutanoate. N4-Acetylaminobutanal + NAD+ + H2O <=> 4-Acetamidobutanoate + NADH + H+ (R05050, EC 1.2.1.3). Catalysed by aldehyde dehydrogenase (NAD+): P8A21_04680, P8A21_06305, P8A21_07820, P8A21_11400, P8A21_17835, P8A21_25085.
L-Glutamate 5-semialdehyde => L-Glutamate. L-Glutamate 5-semialdehyde + NADP+ + H2O <=> L-Glutamate + NADPH + H+ (R13148, EC 1.2.1.88). Catalysed by 1-pyrroline-5-carboxylate dehydrogenase: pruA (P8A21_28360).
4-Guanidinobutanamide => 4-Guanidinobutanoate. 4-Guanidinobutanamide + H2O <=> 4-Guanidinobutanoate + Ammonia (R03180, EC 3.5.1.4). Catalysed by amidase: P8A21_02345, P8A21_02380, P8A21_04565, P8A21_05300, P8A21_33620.
Agmatine => N-Carbamoylputrescine. Agmatine + H2O <=> N-Carbamoylputrescine + Ammonia (R01416, EC 3.5.3.12). Catalysed by agmatine deiminase: P8A21_28420.
4-Aminobutyraldehyde => 4-Aminobutanoate. 4-Aminobutyraldehyde + NADP+ + H2O <=> 4-Aminobutanoate + NADPH + H+ (R01986, EC 1.2.1.3). Catalysed by aldehyde dehydrogenase (NAD+): P8A21_04680, P8A21_06305, P8A21_07820, P8A21_11400, P8A21_17835, P8A21_25085.
4-Aminobutyraldehyde => 4-Aminobutanoate. 4-Aminobutyraldehyde + NAD+ + H2O <=> 4-Aminobutanoate + NADH + H+ (R02549, EC 1.2.1.3). Catalysed by aldehyde dehydrogenase (NAD+): P8A21_04680, P8A21_06305, P8A21_07820, P8A21_11400, P8A21_17835, P8A21_25085.
Putrescine => N-Acetylputrescine. Acetyl-CoA + Putrescine <=> CoA + N-Acetylputrescine (R01154, EC 2.3.1.57). Catalysed by diamine N-acetyltransferase: P8A21_28550.
Spermidine => 4-Aminobutyraldehyde. Spermidine + Oxygen + H2O <=> 1,3-Diaminopropane + 4-Aminobutyraldehyde + Hydrogen peroxide (R01914, EC 1.5.99.6). Catalysed by spermidine dehydrogenase: P8A21_33045.
Spermidine => 4-Aminobutyraldehyde. Spermidine + Acceptor + H2O <=> 1,3-Diaminopropane + 4-Aminobutyraldehyde + Reduced acceptor (R01915, EC 1.5.99.6). Catalysed by spermidine dehydrogenase: P8A21_33045.
Creatinine <=> Creatine. Creatinine + H2O <=> Creatine (R01884, EC 3.5.2.10). Catalysed by creatinine amidohydrolase: P8A21_34075.
Creatinine => N-Methylhydantoin. Creatinine + H2O <=> N-Methylhydantoin + Ammonia (R02922, EC 3.5.4.21). Catalysed by cytosine/creatinine deaminase: P8A21_02365, P8A21_23650.
L-Glutamate 5-semialdehyde => L-Glutamate. L-Glutamate 5-semialdehyde + NAD+ + H2O <=> L-Glutamate + NADH + H+ (R00245, EC 1.2.1.88). Catalysed by 1-pyrroline-5-carboxylate dehydrogenase: pruA.
(S)-1-Pyrroline-5-carboxylate => L-Glutamate. (S)-1-Pyrroline-5-carboxylate + NAD+ + 2 H2O <=> L-Glutamate + NADH + H+ (R00707, EC 1.2.1.88). Catalysed by 1-pyrroline-5-carboxylate dehydrogenase: pruA.
L-1-Pyrroline-3-hydroxy-5-carboxylate => Hydroxyproline. Hydroxyproline + NAD+ <=> L-1-Pyrroline-3-hydroxy-5-carboxylate + NADH + H+ (R03291, EC 1.5.1.2). Catalysed by pyrroline-5-carboxylate reductase: proC, P8A21_25950.
L-1-Pyrroline-3-hydroxy-5-carboxylate => Hydroxyproline. Hydroxyproline + NADP+ <=> L-1-Pyrroline-3-hydroxy-5-carboxylate + NADPH + H+ (R03293, EC 1.5.1.2). Catalysed by pyrroline-5-carboxylate reductase: proC, P8A21_25950.
L-4-Hydroxyglutamate semialdehyde => L-erythro-4-Hydroxyglutamate. L-erythro-4-Hydroxyglutamate + NADH + H+ <=> L-4-Hydroxyglutamate semialdehyde + NAD+ + H2O (R05051, EC 1.2.1.88). Catalysed by 1-pyrroline-5-carboxylate dehydrogenase: pruA.
L-erythro-4-Hydroxyglutamate => (4R)-4-Hydroxy-2-oxoglutarate. L-erythro-4-Hydroxyglutamate + 2-Oxoglutarate <=> (4R)-4-Hydroxy-2-oxoglutarate + L-Glutamate (R05052, EC 2.6.1.1). Catalysed by aspartate aminotransferase: P8A21_23700.
L-1-Pyrroline-3-hydroxy-5-carboxylate => L-erythro-4-Hydroxyglutamate. L-1-Pyrroline-3-hydroxy-5-carboxylate + NAD+ + 2 H2O <=> L-erythro-4-Hydroxyglutamate + NADH + H+ (R04444, EC 1.2.1.88). Catalysed by 1-pyrroline-5-carboxylate dehydrogenase: pruA.
L-1-Pyrroline-3-hydroxy-5-carboxylate => L-erythro-4-Hydroxyglutamate. L-1-Pyrroline-3-hydroxy-5-carboxylate + NADP+ + 2 H2O <=> L-erythro-4-Hydroxyglutamate + NADPH + H+ (R04445, EC 1.2.1.88). Catalysed by 1-pyrroline-5-carboxylate dehydrogenase: pruA.
L-Proline <=> D-Proline (R01255, EC 5.1.1.4). Catalysed by proline racemase: P8A21_31975.
D-Proline => 1-Pyrroline-2-carboxylate. D-Proline + Oxygen <=> 1-Pyrroline-2-carboxylate + Hydrogen peroxide (R02894, EC 1.4.3.3). Catalysed by D-amino-acid oxidase: P8A21_35235.
Peptide => L-Proline. Peptide + H2O <=> L-Proline + Peptide (R00135, EC 3.4.11.5). Catalysed by proline iminopeptidase: pip (P8A21_22400).

Other genes on the map:
speB (P8A21_13300): (GenBank) agmatinase [K25365; EC 3.5.3.7, 3.5.3.10]
P8A21_11870: FAD-dependent oxidoreductase [K29126; EC 1.4.3.11]

Modules complete in this genome:
Polyamine biosynthesis, arginine => ornithine => putrescine (M00134)
Proline biosynthesis, glutamate => proline (M00015)
Proline degradation, proline => glutamate (M00970)
Proline metabolism (M00972)
